Cationic antimicrobial peptide (CAMP) resistance - Thermocrinis ruber
KEGG pathway trd01503
Organism: Thermocrinis ruber (Prokaryotes > Bacteria > Aquificota > Thermocrinis)
Derived from the reference map by orthology, which does not show that the pathway is active here.
Class: Human Diseases > Drug resistance: antimicrobial

Cationic antimicrobial peptides (CAMPs) play an important role in host defense against microbial infection and are key components of the innate immune response. These are found among all classes of life ranging from prokaryotes to humans. In addition to the natural peptides, thousands of synthetic variants have been produced. CAMPs weaken the integrity of the bacterial inner and outer membranes and subsequently kill bacterial cells. On the other hand, bacteria have developed a number of mechanisms against CAMPs. These resistance mechanisms include decreased affinity to CAMPs by substitution of anionic cell surface constituents with cationic molecules; biosynthesis and crosslinking of cell envelope components; external trapping mechanisms that bind or neutralize the CAMPs by direct secretion of proteins, or the release of CAMPs binding molecules from the host cell surface; membrane efflux pumps; and production of peptidases.

[Interactions and regulation (reference wiring, genes placed by orthology)]
  Key: -> activation, -| inhibition, => induced expression, =| repressed expression, --- binding, -+- dissociation, ..> indirect effect, -/- lost interaction, ... state change.
  THERU_00485 [acrA]/THERU_07845 [acrA] --- THERU_07850 [acrB]
  the complex of THERU_00485 [acrA]/THERU_07845 [acrA] + THERU_07850 [acrB] --- THERU_00470 [tolC]/THERU_00480 [tolC]/THERU_07840 [tolC]
  THERU_02650 [lpxA] -> KDO2-lipid A

[Genes]
  THERU_01120: N-acetylmuramoyl-L-alanine amidase [K01448; EC 3.5.1.28]
  THERU_07975: serine protease [K04771; EC 3.4.21.107]
  THERU_00485: cation transporter [K03585]
  THERU_07845: acriflavin resistance protein [K03585]
  THERU_00690: acriflavine resistance protein
  THERU_07850: multidrug transporter AcrB [K18138]
  THERU_00470: transporter [K12340]
  THERU_00480: transporter [K12340]
  THERU_07840: transporter [K12340]
  THERU_02650: UDP-N-acetylglucosamine acyltransferase [K00677; EC 2.3.1.129]
